A KEGG organism pathway
Organism: Raphidiopsis curvata (Prokaryotes > Bacteria > Cyanobacteriota > Raphidiopsis)
The steps and any description are KEGG's general ones. This genome's genes are matched to them by orthology.

## Reactions
  Chloroacetaldehyde => Chloroacetic acid. Chloroacetaldehyde + NAD+ + H2O <=> Chloroacetic acid + NADH + H+ (R05286, EC 1.2.1.3). Catalysed by aldehyde dehydrogenase (NAD+): NIES932_20350.
  trans-3-Chloro-2-propene-1-ol => trans-3-Chloroallyl aldehyde. trans-3-Chloro-2-propene-1-ol + NAD+ <=> trans-3-Chloroallyl aldehyde + NADH + H+ (R05233, EC 1.1.1.1). Catalysed by S-(hydroxymethyl)glutathione dehydrogenase / alcohol dehydrogenase: NIES932_28160; acetaldehyde dehydrogenase / alcohol dehydrogenase: NIES932_05620.
  trans-3-Chloroallyl aldehyde => trans-3-Chloroacrylic acid. trans-3-Chloroallyl aldehyde + H2O <=> trans-3-Chloroacrylic acid + 2 H+ (R05237, EC 1.2.1.3). Catalysed by aldehyde dehydrogenase (NAD+): NIES932_20350.
  cis-3-Chloro-2-propene-1-ol => cis-3-Chloroallyl aldehyde. cis-3-Chloro-2-propene-1-ol + NAD+ <=> cis-3-Chloroallyl aldehyde + NADH + H+ (R05234, EC 1.1.1.1). Catalysed by S-(hydroxymethyl)glutathione dehydrogenase / alcohol dehydrogenase: NIES932_28160; acetaldehyde dehydrogenase / alcohol dehydrogenase: NIES932_05620.
  cis-3-Chloroallyl aldehyde => cis-3-Chloroacrylic acid. cis-3-Chloroallyl aldehyde + H2O <=> cis-3-Chloroacrylic acid + 2 H+ (R05238, EC 1.2.1.3). Catalysed by aldehyde dehydrogenase (NAD+): NIES932_20350.

Name of this pathway: Chloroalkane and chloroalkene degradation - Raphidiopsis curvata
KEGG pathway rcs00625
Class: Metabolism > Xenobiotics biodegradation and metabolism
